MapMan bin: Solute transport > channels > VIC superfamily > cyclic nucleotide-gated cation channel (CNGC)
Species: Solanum lycopersicum
Database: MapMan bin assignment (MapMan store resource 539)
Identifier: 24.3.2.4
Parent bin: Solute transport > channels > VIC superfamily

Genes assigned to this bin (20):
CNGC6, LOC101244112, LOC101244669, LOC101248001, LOC101249432, LOC101249567, LOC101250508, LOC101251271, LOC101263426, LOC101265895, LOC101266887, LOC101267093, LOC101267716, Solyc01g095770, Solyc02g086990, Solyc03g007250, Solyc03g098210, Solyc05g050380, Solyc06g051920, Solyc10g006800
